Organism: Exiguobacterium oxidotolerans. Proteins placed by automatic annotation (unreviewed entries).

Sub-pathway: D-ribose 5-phosphate from beta-D-ribopyranose
Step 1 of 2: D-ribose pyranase (EC 5.4.99.62). Genes: rbsD (EXIGUO9Y_270089, A0A653IA53)
  beta-D-ribopyranose = beta-D-ribofuranose [RHEA:25432]
Step 2 of 2: ribokinase (EC 2.7.1.15). Genes: rbsK (EXIGUO9Y_270088, A0A653IA52)
  D-ribose + ATP = D-ribose 5-phosphate + ADP + H(+) [RHEA:13697]

Pathway: D-ribose degradation (carbohydrate metabolism) in Exiguobacterium oxidotolerans.
